Organism: Gossypium hirsutum
Source: MapMan bin assignment (PLAZA 5.0)

Genes assigned to this bin (34):
Gohir.A01G054000, Gohir.A01G175700, Gohir.A02G046200, Gohir.A03G210300, Gohir.A04G042400, Gohir.A05G117100, Gohir.A05G193000, Gohir.A05G243500, Gohir.A05G259000, Gohir.A06G009300, Gohir.A08G234300, Gohir.A09G061900, Gohir.A10G095700, Gohir.A10G101660, Gohir.A11G043300, Gohir.A11G117800, Gohir.A12G064300, Gohir.D01G042716, Gohir.D01G166600, Gohir.D02G051900, Gohir.D02G231900, Gohir.D05G118000, Gohir.D05G196200, Gohir.D05G261000, Gohir.D05G340800,
Gohir.D06G004800, Gohir.D08G080650, Gohir.D08G254700, Gohir.D09G060800, Gohir.D10G092400, Gohir.D10G166300, Gohir.D11G046800, Gohir.D11G122700, Gohir.D12G064200

MapMan bin: RNA biosynthesis > transcriptional regulation > transcription factor (TUB)
Identifier: 15.5.21
Parent bin: RNA biosynthesis > transcriptional regulation
